Pyrimidine catabolism in Paenibacillus beijingensis DSM 24997
Subsystem of EMBL GEMs Paenibacillus beijingensis DSM 24997, a genome-scale metabolic model of Paenibacillus beijingensis DSM 24997. It holds 3 reactions and 2 genes.
The model file names no subsystems; reactions are grouped by the subsystem or pathway that their identifiers have in BiGG, VMH, KEGG or MetaCyc, so a group may be only a fragment of its pathway.

1. Dihydropyrimidinase (5,6-dihydrouracil), EC 3.5.2.2
   5,6-dihydrouracil + H2O => H+ + N-Carbamoyl-beta-alanine  (cytosol)

2. B-ureidopropionase, EC 3.5.1.6
   2 H+ + H2O + N-Carbamoyl-beta-alanine => Beta-Alanine + CO2 + Ammonium  (cytosol)
   Genes: WP_045670833.1

3. Dihydrouracil dehydrogenase (NADP), EC 1.3.1.2
   5,6-dihydrouracil + NADP+ <=> H+ + NADPH + Uracil  (cytosol)
   Genes: WP_045669194.1

Genes: WP_045669194.1, WP_045670833.1